# Lipid metabolism > glycerolipid biosynthesis > cardiolipin > cardiolipin synthase

Organism: Triticum turgidum
Source: MapMan bin assignment (PLAZA 5.0)

Genes assigned to this bin (2):
- TRITD3Bv1G183170
- TRITD3Av1G203160

Identifier: 5.2.8.1
Parent bin: Lipid metabolism > glycerolipid biosynthesis > cardiolipin
